A KEGG organism pathway
Organism: Paracoccus aminovorans (Prokaryotes > Bacteria > Alphaproteobacteria > Paracoccus)
Genes are placed on KEGG's reference pathway by orthology. The organism may not use every step.

Reactions:
  Homogentisate => 4-Maleylacetoacetate. Homogentisate + Oxygen <=> 4-Maleylacetoacetate (R02519, EC 1.13.11.5). Catalysed by homogentisate 1,2-dioxygenase: hmgA (JCM7685_2393).
  4-Maleylacetoacetate <=> 4-Fumarylacetoacetate (R03181, EC 5.2.1.2). Catalysed by maleylacetoacetate isomerase: maiA (JCM7685_2391).
  4-Fumarylacetoacetate => Fumarate + Acetoacetate. Acetoacetate + Fumarate <=> 4-Fumarylacetoacetate + H2O (R01364, EC 3.7.1.2). Catalysed by fumarylacetoacetase: JCM7685_2392.
  3-Vinylcatechol => 2-Hydroxy-6-oxoocta-2,4,7-trienoate. 3-Vinylcatechol + Oxygen <=> 2-Hydroxy-6-oxoocta-2,4,7-trienoate (R05404, EC 1.13.11.2). Catalysed by catechol 2,3-dioxygenase: JCM7685_2842.

The pathway described above: Styrene degradation - Paracoccus aminovorans
KEGG pathway pamn00643
Class: Metabolism > Xenobiotics biodegradation and metabolism
